Acetyl-CoA biosynthesis in Rhodopirellula europaea 6C

Class: Metabolic intermediate biosynthesis. Proteins placed by automatic annotation (unreviewed entries).

Sub-pathway: acetyl-CoA from acetate
Step 1 of 2: acetate kinase (EC 2.7.2.1). Genes: ackA (RE6C_01819, M2A7H1), ackA (RE6C_03554, M2B1Q7), ackA (RE6C_02724, M2B2C5)
  acetate + ATP = acetyl phosphate + ADP [RHEA:11352]
Step 2 of 2: phosphate acetyltransferase (EC 2.3.1.8). Genes: RE6C_03553 (M2ASL5)
  acetyl-CoA + phosphate = acetyl phosphate + CoA [RHEA:19521]
